Disease: Neurodegeneration with Ataxia and Late-Onset Optic Atrophy
Species: Mus musculus
Database: Rat Genome Database disease ontology annotations
Identifier: DOID:9007959
Synonyms: NDAXOA
Parent terms: is a neurodegenerative disease; is a optic atrophy; is a Ataxia
Evidence codes: ISO sequence orthology

Genes annotated directly (1):
- Sdha (succinate dehydrogenase complex, subunit A, flavoprotein (Fp)): ISO from OMIM; ISO from ClinVar PMID:10976639
